Organism: Deinococcus radiodurans R1 ATCC 13939 DSM 20539, genome GCF_000008565.1 (Deinococcota); 3 of 4 orthologous groups of one pathway present.

- ProB, Glutamate 5-kinase (COG0263; EC 2.7.2.11): DR_RS09350 (WP_010888462.1, 363 aa)
- ProA, Gamma-glutamyl phosphate reductase (COG0014; EC 1.2.1.41): DR_RS09340 (WP_010888461.1, 432 aa)
- ProC, Pyrroline-5-carboxylate reductase (COG0345; EC 1.5.1.2): DR_RS07790 (WP_010888161.1, 264 aa)
Not found in this genome: OCDMu (COG2423)

Pathway or system: Proline biosynthesis.
